# Degradation of flavonoids - Staphylococcus debuckii
KEGG pathway sdb00946
Organism: Staphylococcus debuckii (Prokaryotes > Bacteria > Bacilli > Staphylococcus)
Projected from a reference pathway through KEGG orthologs, so not all of it need apply to this organism.
Class: Metabolism > Biosynthesis of other secondary metabolites

Flavonoids are polyphenolic compounds with the C6-C3-C6 skeleton structure. Natural flavonoids, including their O-glycoside and C-glycoside forms, are synthesized as plant secondary metabolites and thus ubiquitously found in foods of plant origin. Because of the potential health benefits of dietary flavonoids, there has been much interest in characterizing the involvement of gut microbiome and identifying key metabolites and their interactions. For example, equol metabolized from soy products is known to have estrogenic activity.

Reactions:
  Daidzin => Daidzein. Daidzin + H2O <=> Daidzein + beta-D-Glucose (R13051, EC 3.2.1.21). Catalysed by beta-glucosidase: CNQ82_01650.
  Genistin => Genistein. Genistin + H2O <=> Genistein + beta-D-Glucose (R13052, EC 3.2.1.21). Catalysed by beta-glucosidase: CNQ82_01650.
  Isoquercitrin => Quercetin. Isoquercitrin + H2O <=> Quercetin + beta-D-Glucose (R13065, EC 3.2.1.21). Catalysed by beta-glucosidase: CNQ82_01650.
  Naringenin 7-O-beta-D-glucoside => Naringenin. Naringenin 7-O-beta-D-glucoside + H2O <=> Naringenin + beta-D-Glucose (R13081, EC 3.2.1.21). Catalysed by beta-glucosidase: CNQ82_01650.
